C4 photosynthetic carbon assimilation cycle, PEPCK type in Undaria pinnatifida
Subsystem of phaeogem Undaria pinnatifida, a genome-scale metabolic model of Undaria pinnatifida. It holds 10 reactions and 51 genes.

- 2-oxoglutarate + L-alanine <-> L-glutamate + pyruvate in the cytosol. L-Alanine:2-oxoglutarate aminotransferase, encoded by (UNPIN0061CG0350 and UNPIN2679CG0040 and UNPIN0105CG0130) or (UNPIN1883CG0020) or (UNPIN0061CG0350) or (UNPIN1883CG0030 and UNPIN0050CG0270) or (UNPIN1883CG0020 and UNPIN1883CG0030 and UNPIN0050CG0270) or (UNPIN2679CG0040 and UNPIN0105CG0130).
- L-aspartate + 2-oxoglutarate <-> oxaloacetate + L-glutamate in the cytosol. L-Aspartate:2-oxoglutarate aminotransferase, encoded by (UNPIN0105CG0060) or (UNPIN0046CG0300) or (UNPIN0071CG0270) or (UNPIN0612CG0050).
- 2-oxoglutarate + L-aspartate <-> oxaloacetate + L-glutamate in the cytosol. L-Aspartate:2-oxoglutarate aminotransferase, encoded by (UNPIN0046CG0300) or (UNPIN0105CG0060) or (UNPIN0071CG0270).
- 2-oxoglutarate + L-alanine <-> L-glutamate + pyruvate in the cytosol. L-Alanine:2-oxoglutarate aminotransferase, encoded by (UNPIN2679CG0040 and UNPIN0105CG0130) or (UNPIN1883CG0030 and UNPIN0050CG0270) or (UNPIN1883CG0020 and UNPIN1883CG0030 and UNPIN0050CG0270) or (UNPIN0061CG0350) or (UNPIN0061CG0350 and UNPIN2679CG0040 and UNPIN0105CG0130) or (UNPIN1883CG0020).
- pyruvate + phosphate + ATP <-> H+ + phosphoenolpyruvate + AMP + diphosphate in the cytosol. ATP:pyruvate,orthophosphate phosphotransferase, encoded by UNPIN1164CG0030.
- phosphoenolpyruvate + hydrogencarbonate -> phosphate + oxaloacetate in the cytosol. PEP carboxylase, encoded by (UNPIN0151CG0080) or (UNPIN0225CG0170).
- (S)-malate + NADP+ <-> NADPH + oxaloacetate + H+ in the cytosol. malate dehydrogenase (NADP+), encoded by UNPIN0136CG0270.
- oxaloacetate + ATP <-> CO2 + phosphoenolpyruvate + ADP in the cytosol. ATP:oxaloacetate carboxy-lyase (transphosphorylating), encoded by (UNPIN0667CG0040 and UNPIN1190CG0030) or (UNPIN1190CG0030) or (UNPIN0667CG0040).
- (S)-malate + NADP+ -> pyruvate + CO2 + NADPH in the cytosol. (S)-Malate:NADP+ oxidoreductase(oxaloacetate-decarboxylating), encoded by (UNPIN0062CG0350) or (UNPIN0284CG0270) or (UNPIN2625CG0020 and UNPIN2625CG0060 and UNPIN2883CG0010) or (UNPIN0477CG0030 and UNPIN2744CG0020) or (UNPIN1323CG0020 and UNPIN0457CG0020) or (UNPIN0838CG0020 and UNPIN2483CG0020).
- hydrogencarbonate + H+ <-> CO2 + H2O in the cytosol. Carbonic acid hydro-lyase, encoded by (UNPIN1012CG0050 and UNPIN0165CG0140) or (UNPIN0068CG0350) or (UNPIN0268CG0050) or (UNPIN2149CG0020 and UNPIN3289CG0020) or (UNPIN0068CG0350 and UNPIN0268CG0050) or (UNPIN1121CG0030 and UNPIN0165CG0120 and UNPIN0165CG0140 and UNPIN0920CG0050 and UNPIN0541CG0100 and UNPIN1012CG0050 and UNPIN1012CG0030 and UNPIN0541CG0070 and UNPIN0541CG0080 and UNPIN0165CG0090 and UNPIN0165CG0100 and UNPIN0165CG0110 and UNPIN1012CG0010 and UNPIN1012CG0040 and UNPIN0165CG0040 and UNPIN3715CG0010) or (UNPIN0165CG0140) or (UNPIN0165CG0110 and UNPIN3715CG0010) or (UNPIN0165CG0040) or (UNPIN0165CG0090) or (UNPIN0165CG0100) or (UNPIN0920CG0050 and UNPIN1121CG0030) or (UNPIN0020CG0130) or (UNPIN0165CG0120 and UNPIN1012CG0010) or (UNPIN0165CG0120 and UNPIN0165CG0140 and UNPIN1012CG0050 and UNPIN1012CG0030 and UNPIN0165CG0090 and UNPIN0165CG0100 and UNPIN1012CG0010 and UNPIN1012CG0040) or (UNPIN0067CG0190) or (UNPIN1121CG0030 and UNPIN0165CG0120 and UNPIN0165CG0140 and UNPIN0541CG0100 and UNPIN0920CG0050 and UNPIN0541CG0070 and UNPIN1012CG0050 and UNPIN1012CG0030 and UNPIN0541CG0080 and UNPIN0165CG0090 and UNPIN0165CG0100 and UNPIN1012CG0010 and UNPIN1012CG0040 and UNPIN0165CG0040) or (UNPIN0165CG0120 and UNPIN1012CG0030 and UNPIN0165CG0090 and UNPIN0165CG0100 and UNPIN1012CG0010 and UNPIN1012CG0040) or (UNPIN3287CG0010) or (UNPIN2168CG0020).